Aromatic amino acid biosynthesis in Anaeromicropila herbilytica TB5

Genome GCF_016591975.1 (Clostridia); 18 of 23 orthologous groups present.

- AroGA, 3-deoxy-D-arabino-heptulosonate 7-phosphate (DAHP) synthase (COG2876; EC 2.5.1.54): bsdtb5_RS08500 (WP_271715596.1, 337 aa)
  D-erythrose 4-phosphate + phosphoenolpyruvate + H2O = 7-phospho-2-dehydro-3-deoxy-D-arabino-heptonate + phosphate
- AroG1, 3-deoxy-D-arabino-heptulosonate 7-phosphate (DAHP) synthase (COG0722; EC 2.5.1.54): bsdtb5_RS13610 (WP_271712526.1, 342 aa)
  D-erythrose 4-phosphate + phosphoenolpyruvate + H2O = 7-phospho-2-dehydro-3-deoxy-D-arabino-heptonate + phosphate
- AroB, 3-dehydroquinate synthetase (COG0337; EC 4.2.3.4): bsdtb5_RS12585 (WP_271712335.1, 362 aa)
  7-phospho-2-dehydro-3-deoxy-D-arabino-heptonate = 3-dehydroquinate + phosphate
- AroD, 3-dehydroquinate dehydratase (COG0710; EC 4.2.1.10): bsdtb5_RS08575 (WP_271715611.1, 254 aa)
  3-dehydroquinate = 3-dehydroshikimate + H2O
- AroE, Shikimate 5-dehydrogenase (COG0169; EC 1.1.1.25): bsdtb5_RS08585 (WP_271715613.1, 256 aa)
  shikimate + NADP(+) = 3-dehydroshikimate + NADPH + H(+)
- AroK, Shikimate kinase (COG0703; EC 2.7.1.71): bsdtb5_RS00310 (WP_271714066.1, 167 aa), bsdtb5_RS08580 (WP_271715612.1, 185 aa), bsdtb5_RS10835 (WP_271711999.1, 204 aa), bsdtb5_RS11315 (WP_271712091.1, 161 aa)
  shikimate + ATP = 3-phosphoshikimate + ADP + H(+)
- AroA, 5-enolpyruvylshikimate-3-phosphate synthase (COG0128; EC 2.5.1.19): bsdtb5_RS08490 (WP_271715594.1, 433 aa)
  3-phosphoshikimate + phosphoenolpyruvate = 5-O-(1-carboxyvinyl)-3-phosphoshikimate + phosphate
- AroC, Chorismate synthase (COG0082; EC 4.2.3.5): bsdtb5_RS16480 (WP_271713069.1, 366 aa)
  5-O-(1-carboxyvinyl)-3-phosphoshikimate = chorismate + phosphate
- PheA, Chorismate mutase (COG1605; EC 5.4.99.5): bsdtb5_RS08170 (WP_271715537.1, 375 aa)
  chorismate = prephenate
- PheA2, Prephenate dehydratase (COG0077; EC 4.2.1.51): bsdtb5_RS08170 (WP_271715537.1, 375 aa)
  prephenate + H(+) = 3-phenylpyruvate + CO2 + H2O
- TyrA, Prephenate dehydrogenase (COG0287; EC 1.3.1.12): bsdtb5_RS08495 (WP_271715595.1, 369 aa)
  prephenate + NAD(+) = 3-(4-hydroxyphenyl)pyruvate + CO2 + NADH
- TrpE, Anthranilate/para-aminobenzoate synthases component I (COG0147): bsdtb5_RS19100 (WP_271713546.1, 468 aa)
- PabA, Anthranilate/para-aminobenzoate synthase component II (glutamine amidotransferase) (COG0512): bsdtb5_RS19095 (WP_271713545.1, 189 aa)
- TrpD, Anthranilate phosphoribosyltransferase glycosyltransferase domain (COG0547; EC 2.4.2.18): bsdtb5_RS14505 (WP_271712693.1, 335 aa)
  N-(5-phospho-beta-D-ribosyl)anthranilate + diphosphate = 5-phospho-alpha-D-ribose 1-diphosphate + anthranilate
- TrpF, Phosphoribosylanthranilate isomerase (COG0135; EC 5.3.1.24): bsdtb5_RS19090 (WP_271713544.1, 462 aa)
  N-(5-phospho-beta-D-ribosyl)anthranilate = 1-(2-carboxyphenylamino)-1-deoxy-D-ribulose 5-phosphate
- TrpC, Indole-3-glycerol phosphate synthase (COG0134; EC 4.1.1.48): bsdtb5_RS19090 (WP_271713544.1, 462 aa)
  1-(2-carboxyphenylamino)-1-deoxy-D-ribulose 5-phosphate + H(+) = (1S,2R)-1-C-(indol-3-yl)glycerol 3-phosphate + CO2 + H2O
- TrpA, Tryptophan synthase alpha chain (COG0159; EC 4.2.1.20): bsdtb5_RS19080 (WP_271713542.1, 263 aa)
  (1S,2R)-1-C-(indol-3-yl)glycerol 3-phosphate + L-serine = D-glyceraldehyde 3-phosphate + L-tryptophan + H2O
- TrpB, Tryptophan synthase beta chain (COG0133; EC 4.2.1.20): bsdtb5_RS19085 (WP_271713543.1, 391 aa)
  (1S,2R)-1-C-(indol-3-yl)glycerol 3-phosphate + L-serine = D-glyceraldehyde 3-phosphate + L-tryptophan + H2O
Not found in this genome: AroG2 (COG3200), AroQ (COG0757), AroK2 (COG1685), AroH (COG4401), TrpB2 (COG1350)
